CTP biosynthesis via de novo pathway in Devosia ginsengisoli

Class: Pyrimidine metabolism. Proteins placed by automatic annotation (unreviewed entries).

Sub-pathway: CTP from UDP
Step 2 of 2: CTP synthase (glutamine hydrolyzing) (EC 6.3.4.2). Genes: pyrG (FPZ08_05220, A0A5B8LQL1)
  UTP + L-glutamine + ATP + H2O = CTP + L-glutamate + ADP + phosphate + 2 H(+) [RHEA:26426]
  L-glutamine + H2O = L-glutamate + NH4(+) [RHEA:15889]
  UTP + NH4(+) + ATP = CTP + ADP + phosphate + 2 H(+) [RHEA:16597]
